Pathway: Glycerophospholipid metabolism - Kosmotoga pacifica
KEGG pathway kpf00564
Organism: Kosmotoga pacifica (Prokaryotes > Bacteria > Thermotogota > Kosmotoga)
The steps and any description are KEGG's general ones. This genome's genes are matched to them by orthology.
Class: Metabolism > Lipid metabolism

## Reactions
  Phosphatidate => CDP-diacylglycerol. CTP + Phosphatidate <=> Diphosphate + CDP-diacylglycerol (R01799, EC 2.7.7.41). Catalysed by phosphatidate cytidylyltransferase: IX53_03125.
  1,2-Diacyl-sn-glycerol => Phosphatidate. ATP + 1,2-Diacyl-sn-glycerol <=> ADP + Phosphatidate (R02240, EC 2.7.1.107). Catalysed by diacylglycerol kinase (ATP): IX53_09915.
  sn-Glycero-3-phosphocholine => sn-Glycerol 3-phosphate + Choline. sn-Glycero-3-phosphocholine + H2O <=> Choline + sn-Glycerol 3-phosphate (R01030, EC 3.1.4.46). Catalysed by glycerophosphoryl diester phosphodiesterase: IX53_06130, IX53_09125.
  sn-Glycerol 3-phosphate <=> Glycerone phosphate. sn-Glycerol 3-phosphate + NAD+ <=> Glycerone phosphate + NADH + H+ (R00842, EC 1.1.1.94). Catalysed by glycerol-3-phosphate dehydrogenase (NAD(P)+): gpsA (IX53_00010).
  1-Acyl-sn-glycerol 3-phosphate => Phosphatidate. Phosphatidate + CoA <=> 1-Acyl-sn-glycerol 3-phosphate + Acyl-CoA (R02241, EC 2.3.1.51). Catalysed by 1-acyl-sn-glycerol-3-phosphate acyltransferase: IX53_04115, IX53_09520.
  sn-Glycerol 3-phosphate <=> Glycerone phosphate. sn-Glycerol 3-phosphate + NADP+ <=> Glycerone phosphate + NADPH + H+ (R00844, EC 1.1.1.94). Catalysed by glycerol-3-phosphate dehydrogenase (NAD(P)+): gpsA.
  sn-Glycerol 3-phosphate <=> Glycerone phosphate. sn-Glycerol 3-phosphate + FAD <=> Glycerone phosphate + FADH2 (R00848, EC 1.1.5.3). Catalysed by glycerol-3-phosphate dehydrogenase: IX53_02755.
  sn-Glycerol 3-phosphate => 1-Acyl-sn-glycerol 3-phosphate. Acyl phosphate + sn-Glycerol 3-phosphate <=> 1-Acyl-sn-glycerol 3-phosphate + Orthophosphate (R12241, EC 2.3.1.275). Catalysed by acyl phosphate:glycerol-3-phosphate acyltransferase: IX53_01915, IX53_04910.
  sn-Glycero-3-phosphoethanolamine => Ethanolamine + sn-Glycerol 3-phosphate. sn-Glycero-3-phosphoethanolamine + H2O <=> Ethanolamine + sn-Glycerol 3-phosphate (R01470, EC 3.1.4.46). Catalysed by glycerophosphoryl diester phosphodiesterase: IX53_06130, IX53_09125.
  CDP-diacylglycerol => Phosphatidylglycerophosphate. CDP-diacylglycerol + sn-Glycerol 3-phosphate <=> CMP + Phosphatidylglycerophosphate (R01801, EC 2.7.8.5). Catalysed by CDP-diacylglycerol---glycerol-3-phosphate 3-phosphatidyltransferase: IX53_03015.
  Phosphatidylglycerophosphate => Phosphatidylglycerol. Phosphatidylglycerophosphate + H2O <=> Phosphatidylglycerol + Orthophosphate (R02029, EC 3.1.3.27). Catalysed by phosphatidylglycerophosphatase: IX53_09580.
